Glutathione metabolism in Rhizobium giardinii

Class: Sulfur metabolism. Proteins placed by automatic annotation (unreviewed entries).

Member: glutathione gamma-glutamate hydrolase (EC 3.4.19.13); gamma-glutamyltransferase (EC 2.3.2.2). Genes: GGD55_004697 (A0A7W8UEQ2)
  glutathione + H2O = L-cysteinylglycine + L-glutamate [RHEA:28807]
  an S-substituted glutathione + H2O = an S-substituted L-cysteinylglycine + L-glutamate [RHEA:59468]
  an N-terminal (5-L-glutamyl)-[peptide] + an alpha-amino acid = 5-L-glutamyl amino acid + an N-terminal L-alpha-aminoacyl-[peptide] [RHEA:23904]
